A KEGG organism pathway
Organism: Desulfovibrio subterraneus (Prokaryotes > Bacteria > Thermodesulfobacteriota > Desulfovibrio)
The steps and any description are KEGG's general ones. This genome's genes are matched to them by orthology.

[Genes]
- nth (LN040_05015): endonuclease III [K10773; EC 3.2.2.-, 4.2.99.18]
- LN040_08320: uracil-DNA glycosylase [K03648; EC 3.2.2.27]
- mutY (LN040_09095): A/G-specific adenine glycosylase [K03575; EC 3.2.2.31]
- mutM (LN040_08680): bifunctional DNA-formamidopyrimidine glycosylase/DNA-(apurinic or apyrimidinic site) lyase [K10563; EC 3.2.2.23, 4.2.99.18]
- LN040_10470: DNA-3-methyladenine glycosylase I [K01246; EC 3.2.2.20]
- xth (LN040_11940): exodeoxyribonuclease III [K01142; EC 3.1.11.2]
- recJ (LN040_16180): single-stranded-DNA-specific exonuclease RecJ [K07462; EC 3.1.-.-]
- ligA (LN040_03495): NAD-dependent DNA ligase LigA [K01972; EC 6.5.1.2]

This pathway is Base excision repair - Desulfovibrio subterraneus.
KEGG pathway dsb03410
Class: Genetic Information Processing > Replication and repair
